UMP biosynthesis via salvage pathway in Pseudogymnoascus verrucosus

Class: Pyrimidine metabolism. Proteins placed by automatic annotation (unreviewed entries).

Sub-pathway: UMP from uridine
Step 1 of 1: uridine/cytidine kinase (EC 2.7.1.48). Genes: URK1 (VE01_08859, A0A1B8GBG5)
  cytidine + ATP = CMP + ADP + H(+) [RHEA:24674]
  uridine + ATP = UMP + ADP + H(+) [RHEA:16825]
